Organism: Anthoceros agrestis
Source: MapMan bin assignment (PLAZA 5.0)

Scaffold nucleoporin (3):
AagrBONN_evm.TU.Sc2ySwM_117.1001 AagrBONN_evm.TU.Sc2ySwM_117.866 AagrBONN_evm.TU.Sc2ySwM_117.981

Scaffold nucleoporin (1):
AagrBONN_evm.TU.Sc2ySwM_362.2924

MapMan bin: Protein translocation > nucleus > nucleocytoplasmic transport > nuclear pore complex (NPC) > linker subcomplex
Identifier: 23.5.1.1.3
Parent bin: Protein translocation > nucleus > nucleocytoplasmic transport > nuclear pore complex (NPC)
Child terms with annotated genes: Protein translocation > nucleus > nucleocytoplasmic transport > nuclear pore complex (NPC) > linker subcomplex > scaffold nucleoporin (NUP93) (3); Protein translocation > nucleus > nucleocytoplasmic transport > nuclear pore complex (NPC) > linker subcomplex > scaffold nucleoporin (NUP88) (1)
